Sec pathway in Paenisporosarcina cavernae K2R23-3

Genome GCF_003595195.1 (Bacilli); 7 of 9 orthologous groups present.

- SecA, Preprotein translocase subunit SecA (COG0653): D3873_RS03225 (WP_119882670.1, 791 aa), D3873_RS03445 (WP_119882713.1, 834 aa)
- SecE, Preprotein translocase subunit SecE (COG0690): D3873_RS12640 (WP_119884342.1, 61 aa)
- SecG, Protein translocase subunit SecG (COG1314): D3873_RS09525 (WP_119883816.1, 75 aa)
- SecY, Preprotein translocase subunit SecY (COG0201): D3873_RS12460 (WP_119884307.1, 430 aa)
- Srp, Signal recognition particle GTPase Srp/Ffh (COG0541): D3873_RS04720 (WP_119882957.1, 451 aa)
- FtsY, Signal recognition particle GTPase FtsY (COG0552): D3873_RS04710 (WP_119882955.1, 330 aa)
- YidC, Membrane protein insertase Oxa1/YidC/SpoIIIJ (COG0706): D3873_RS00270 (WP_119882123.1, 256 aa), D3873_RS11265 (WP_119884100.1, 257 aa)
Not found in this genome: SecB (COG1952), Oxa1 (COG1422)
